Glycosylphosphatidylinositol-anchor biosynthesis in Coleophoma crateriformis

Class: Glycolipid biosynthesis. Proteins placed by automatic annotation (unreviewed entries).

Other members. Genes: BP5796_11455 (A0A3D8QI99), BP5796_11134 (A0A3D8QM11), BP5796_09020 (A0A3D8R2U4), BP5796_09078 (A0A3D8R3D6), BP5796_08307 (A0A3D8R7J6), BP5796_08712 (A0A3D8R8E2), BP5796_08733 (A0A3D8R8N4), BP5796_06662 (A0A3D8RPW2), BP5796_06253 (A0A3D8RX62), BP5796_04217 (A0A3D8SHY9), BP5796_03170 (A0A3D8SMH4), BP5796_03503 (A0A3D8SN98), BP5796_01292 (A0A3D8T1L4), BP5796_01462 (A0A3D8T255), BP5796_00188 (A0A3D8T794), BP5796_00528 (A0A3D8T8B5)
